Cell cycle organisation > mitosis and meiosis > chromosome segregation > centromere assembly and maintenance > centromere maintenance factor (GIP)
Daucus carota, MapMan bin assignment (PLAZA 5.0)

Identifier: 13.3.2.2.2
Parent bin: Cell cycle organisation > mitosis and meiosis > chromosome segregation > centromere assembly and maintenance

Genes assigned to this bin (2):
- DCAR_020589
- DCAR_028787
